L-methionine biosynthesis via salvage pathway in Acetoanaerobium sticklandii DSM 519

Class: Amino-acid biosynthesis. Proteins placed by automatic annotation (unreviewed entries).

Sub-pathway: L-methionine from S-methyl-5-thio-alpha-D-ribose 1-phosphate
Step 1 of 6: S-methyl-5-thioribose-1-phosphate isomerase (EC 5.3.1.23). Genes: mtnA (CLOST_0689, E3PWK0)
  5-(methylsulfanyl)-alpha-D-ribose 1-phosphate = 5-(methylsulfanyl)-D-ribulose 1-phosphate [RHEA:19989]

Not placed at a step:
Other members. Genes: pfs (CLOST_1873, E3PSY9)
